Organism: Ruegeria marisrubri. Proteins placed by automatic annotation (unreviewed entries).

Sub-pathway: malonyl-CoA from acetyl-CoA
Step 1 of 1: biotin carboxylase (EC 6.3.4.14). Genes: AVO45_12710 (A0A0X3TK61)
  N(6)-biotinyl-L-lysyl-[protein] + hydrogencarbonate + ATP = N(6)-carboxybiotinyl-L-lysyl-[protein] + ADP + phosphate + H(+) [RHEA:13501]
Step 1 of 1: acetyl-CoA carboxytransferase (EC 2.1.3.15). Genes: accD (AVO45_11605, A0A0X3TPS8), accA (AVO45_16550, A0A0X3UBA6)
  N(6)-carboxybiotinyl-L-lysyl-[protein] + acetyl-CoA = N(6)-biotinyl-L-lysyl-[protein] + malonyl-CoA [RHEA:54728]

Pathway: malonyl-CoA biosynthesis (lipid metabolism) in Ruegeria marisrubri.
